# Chloroalkane and chloroalkene degradation - Halorubrum sp. PV6
KEGG pathway halp00625
Organism: Halorubrum sp. PV6 (Prokaryotes > Archaea > Methanobacteriota > Halorubrum)
Projected from a reference pathway through KEGG orthologs, so not all of it need apply to this organism.
Class: Metabolism > Xenobiotics biodegradation and metabolism

Reactions
  Chloroacetaldehyde => Chloroacetic acid. Chloroacetaldehyde + NAD+ + H2O <=> Chloroacetic acid + NADH + H+ (R05286, EC 1.2.1.3). Catalysed by aldehyde dehydrogenase (NAD+): DOS48_04755, DOS48_13985, DOS48_13925.
  Chloroacetic acid => Glycolate. Chloroacetic acid + H2O <=> Glycolate + Hydrochloric acid (R05287, EC 3.8.1.2). Catalysed by 2-haloacid dehalogenase: DOS48_12740.
  trans-3-Chloroallyl aldehyde => trans-3-Chloroacrylic acid. trans-3-Chloroallyl aldehyde + H2O <=> trans-3-Chloroacrylic acid + 2 H+ (R05237, EC 1.2.1.3). Catalysed by aldehyde dehydrogenase (NAD+): DOS48_04755, DOS48_13985, DOS48_13925.
  cis-3-Chloroallyl aldehyde => cis-3-Chloroacrylic acid. cis-3-Chloroallyl aldehyde + H2O <=> cis-3-Chloroacrylic acid + 2 H+ (R05238, EC 1.2.1.3). Catalysed by aldehyde dehydrogenase (NAD+): DOS48_04755, DOS48_13985, DOS48_13925.

Compounds on the reference map, across all species
CO2; Acetyl-CoA; Glyoxylate; Formate; Formaldehyde; Acetaldehyde; Glycolate; Oxalate; 3-Oxopropanoate; CO; Ethylene glycol; Acetylene; Dichloromethane; Ethylene; Ethylene oxide; trans-1,3-Dichloropropene; cis-1,3-Dichloropropene; trans-3-Chloro-2-propene-1-ol; cis-3-Chloro-2-propene-1-ol; trans-3-Chloroallyl aldehyde; trans-3-Chloroacrylic acid; cis-3-Chloroacrylic acid; 1,2-Dichloroethane; 2-Chloroethanol; Chloroacetaldehyde; Chloroacetic acid; Tetrachloroethene; Trichloroethene; trans-1,2-Dichloroethene; cis-1,2-Dichloroethene; Vinyl chloride; Trichloroethanol; TCE epoxide; Dichloroacetate; Trichloroacetate; Chloral; cis-3-Chloroallyl aldehyde; 1,1,1-Trichloroethane; 1,1-Dichloroethane; Chloroethane; Chloroethylene oxide; 2-Hydroxyethyl-CoM; 2-Chloro-2-hydroxyethyl-CoM

Related pathways
  Pyruvate metabolism; Glyoxylate and dicarboxylate metabolism; Methane metabolism
